L-tryptophan biosynthesis in Saccharopolyspora terrae

Class: Amino-acid biosynthesis. Proteins placed by automatic annotation (unreviewed entries).

Sub-pathway: L-tryptophan from chorismate
Step 1 of 5: anthranilate synthase (EC 4.1.3.27). Genes: trpE (E1181_14575, A0A4R4VJ83)
  chorismate + L-glutamine = anthranilate + pyruvate + L-glutamate + H(+) [RHEA:21732]
Step 2 of 5: anthranilate phosphoribosyltransferase (EC 2.4.2.18). Genes: trpD (E1181_04170, A0A4R4W7L7)
  N-(5-phospho-beta-D-ribosyl)anthranilate + diphosphate = 5-phospho-alpha-D-ribose 1-diphosphate + anthranilate [RHEA:11768]
Step 4 of 5: indole-3-glycerol-phosphate synthase (EC 4.1.1.48). Genes: trpC (E1181_14565, A0A4R4VYH4)
  1-(2-carboxyphenylamino)-1-deoxy-D-ribulose 5-phosphate + H(+) = (1S,2R)-1-C-(indol-3-yl)glycerol 3-phosphate + CO2 + H2O [RHEA:23476]
Step 5 of 5: tryptophan synthase (EC 4.2.1.20). Genes: trpB (E1181_14560, A0A4R4VIQ3), trpA (E1181_14555, A0A4R4VIT0)
  (1S,2R)-1-C-(indol-3-yl)glycerol 3-phosphate + L-serine = D-glyceraldehyde 3-phosphate + L-tryptophan + H2O [RHEA:10532]
